D-Serine Degradation (SMP0353163)

Organism: Escherichia coli O55:H7 str. CB9615
Category: Metabolite Pathway / Metabolic
Propagated by homology from SMP0002113

Reactions among these elements
1. 2-Aminoacrylic acid => 2-iminopropanoate
2. 2-iminopropanoate + Water + Hydrogen Ion => Ammonium + Pyruvic acid

Compounds and other labels in the diagram
2-Aminoacrylic acid; 2-iminopropanoate; 4Fe-4S; Ammonium; D-Serine; Hydrogen Ion; Pyruvic acid; Water

Summary
The degradation of D-serine begins with the transport of D-serine into the cytosol through a cycA. Once in the cytosol D-serine reacts with ammonia-lyase resulting in the release of a hydrogen ion, water and a 2-aminoprop-2-enoate. This compound in turn reacts spontaneously to produces 2-iminipropanoate. This compound in turn reacts with water and hydrogen ion spontaneously resulting in the release of ammonium and apyruvate.

References
PMID 8385012, PMID 9278503, PMID 16738553, PMID 11206551, PMID 11258796